Na+-translocating Fd:NADH oxidoreductase in Thaumasiovibrio subtropicus C4V358

Genome GCF_019703835.1 (Gammaproteobacteria); 6 of 6 orthologous groups present.

- RnfA, Na+-translocating ferredoxin:NAD+ oxidoreductase RNF, RnfA subunit (COG4657; EC 7.2.1.2): TSUB_RS11370 (WP_087016320.1, 193 aa)
  2 reduced [2Fe-2S]-[ferredoxin] + Na(+)(in) + NAD(+) + H(+) = 2 oxidized [2Fe-2S]-[ferredoxin] + Na(+)(out) + NADH
- RnfB, Na+-translocating ferredoxin:NAD+ oxidoreductase RNF, RnfB subunit (COG2878; EC 7.2.1.2): TSUB_RS11375 (WP_087016322.1, 192 aa)
  2 reduced [2Fe-2S]-[ferredoxin] + Na(+)(in) + NAD(+) + H(+) = 2 oxidized [2Fe-2S]-[ferredoxin] + Na(+)(out) + NADH
- RnfC, Na+-translocating ferredoxin:NAD+ oxidoreductase  RNF, RnfC subunit (COG4656; EC 7.2.1.2): TSUB_RS11380 (WP_221274524.1, 903 aa)
  2 reduced [2Fe-2S]-[ferredoxin] + Na(+)(in) + NAD(+) + H(+) = 2 oxidized [2Fe-2S]-[ferredoxin] + Na(+)(out) + NADH
- RnfD, Na+-translocating ferredoxin:NAD+ oxidoreductase  RNF, RnfD subunit (COG4658; EC 7.2.1.2): TSUB_RS11385 (WP_087016326.1, 348 aa)
  2 reduced [2Fe-2S]-[ferredoxin] + Na(+)(in) + NAD(+) + H(+) = 2 oxidized [2Fe-2S]-[ferredoxin] + Na(+)(out) + NADH
- RnfE, Na+-translocating ferredoxin:NAD+ oxidoreductase  RNF, RnfE subunit (COG4660; EC 7.2.1.2): TSUB_RS11395 (WP_087016345.1, 232 aa)
  2 reduced [2Fe-2S]-[ferredoxin] + Na(+)(in) + NAD(+) + H(+) = 2 oxidized [2Fe-2S]-[ferredoxin] + Na(+)(out) + NADH
- RnfG, Na+-translocating ferredoxin:NAD+ oxidoreductase RNF, RnfG subunit (COG4659; EC 7.2.1.2): TSUB_RS11390 (WP_087016343.1, 211 aa)
  2 reduced [2Fe-2S]-[ferredoxin] + Na(+)(in) + NAD(+) + H(+) = 2 oxidized [2Fe-2S]-[ferredoxin] + Na(+)(out) + NADH
